Terpenoid backbone biosynthesis in Helicobacter apodemus SCJK1
Subsystem of AGORA2 Helicobacter apodemus SCJK1, a genome-scale metabolic model of Helicobacter apodemus SCJK1, version 2.01. It holds 11 reactions and 7 genes.
Reactions are grouped by the subsystem they have in other AGORA2 strains.

- Glyceraldehyde 3-phosphate + H+ + Pyruvate => CO2 + 1-deoxy-D-xylulose 5-phosphate in the cytoplasm. 1-deoxy-D-xylulose 5-phosphate synthase (EC 4.1.3.37), encoded by CDV25_RS09720.
- 1-deoxy-D-xylulose 5-phosphate + H+ + NADPH <=> 2-C-methyl-D-erythritol 4-phosphate + NADP+ in the cytoplasm. 1-deoxy-D-xylulose reductoisomerase, reversible (EC 1.1.1.267), encoded by CDV25_RS03190.
- 2-C-methyl-D-erythritol 4-phosphate + CTP + H+ => 4-(cytidine 5-diphospho)-2-C-methyl-D-erythritol + Diphosphate in the cytoplasm. 2-C-methyl-D-erythritol 4-phosphate cytidylyltransferase (EC 2.7.7.60), encoded by CDV25_RS02475 or CDV25_RS04700.
- 4-(cytidine 5-diphospho)-2-C-methyl-D-erythritol + ATP => 2-phospho-4-(cytidine 5-diphospho)-2-C-methyl-D-erythritol + ADP + H+ in the cytoplasm. 4-(cytidine 5-diphospho)-2-C-methyl-D-erythritol kinase (EC 2.7.1.148), encoded by CDV25_RS02035.
- 2-phospho-4-(cytidine 5-diphospho)-2-C-methyl-D-erythritol => 2-C-methyl-D-erythritol 2,4-cyclodiphosphate + CMP in the cytoplasm. 2-C-methyl-D-erythritol 2,4-cyclodiphosphate synthase (EC 4.6.1.12), encoded by CDV25_RS04700.
- 2-C-methyl-D-erythritol 2,4-cyclodiphosphate + NADH => 1-hydroxy-2-methyl-2-(E)-butenyl 4-diphosphate + H2O + NAD+ in the cytoplasm. 2C-methyl-D-erythritol 2,4 cyclodiphosphate dehydratase (EC 1.17.7.1), encoded by CDV25_RS07900.
- 1-hydroxy-2-methyl-2-(E)-butenyl 4-diphosphate + H+ + NADH => Dimethylallyl diphosphate + H2O + NAD+ in the cytoplasm. 1-hydroxy-2-methyl-2-(E)-butenyl 4-diphosphate reductase (dmpp) (EC 1.17.1.2), encoded by CDV25_RS08305.
- 1-hydroxy-2-methyl-2-(E)-butenyl 4-diphosphate + H+ + NADPH <=> Dimethylallyl diphosphate + H2O + NADP+ in the cytoplasm. 4-hydroxy-3-methylbut-2-enyl diphosphate reductase (NADP), reversible (EC 1.17.1.2), encoded by CDV25_RS08305.
- 1-hydroxy-2-methyl-2-(E)-butenyl 4-diphosphate + H+ + NADH => H2O + Isopentenyl diphosphate + NAD+ in the cytoplasm. 1-hydroxy-2-methyl-2-(E)-butenyl 4-diphosphate reductase (ipdp) (EC 1.17.1.2), encoded by CDV25_RS08305.
- all-trans-Heptaprenyl diphosphate + Isopentenyl diphosphate => all-trans-Octaprenyl diphosphate + Diphosphate in the cytoplasm. all-trans-Heptaprenyltransferase (EC 2.5.1.90), no gene assigned.
- 1-hydroxy-2-methyl-2-(E)-butenyl 4-diphosphate + H+ + NADPH => H2O + Isopentenyl diphosphate + NADP+ in the cytoplasm. isopentenyl-diphosphateNAD(P)+ oxidoreductase (EC 1.17.1.2), encoded by CDV25_RS08305.